# Solute transport > carrier-mediated transport > TOC superfamily

Organism: Zea mays
Source: MapMan bin assignment (PLAZA 5.0)

Solute transport > carrier-mediated transport > TOC superfamily > sugar efflux transporter (SWEET) (19):
LOC100192602 LOC100194326 LOC100217087 LOC100272419 LOC100273190 LOC100273779 LOC100276360 LOC100279636 LOC100281296 LOC100282631 LOC100282648 LOC100282708 LOC100284352 LOC100502227 LOC103635056 LOC103649564 LOC103650117 LOC107275243 Zm00001eb394800

Solute transport > carrier-mediated transport > TOC superfamily > transport protein (TSUP) (4):
- LOC100276828 (uncharacterized LOC100276828)
- LOC100279247 (uncharacterized LOC100279247)
- LOC100382501 (Sulfite exporter TauE/SafE family protein)
- LOC103647377 (sulfite exporter TauE/SafE family protein 3)

Solute transport > carrier-mediated transport > TOC superfamily > transport protein (NiCoT) (1):
- LOC100193940 (high-affinity nickel-transport family protein)

Identifier: 24.2.6
Parent bin: Solute transport > carrier-mediated transport
Child terms with annotated genes: Solute transport > carrier-mediated transport > TOC superfamily > sugar efflux transporter (SWEET) (19); Solute transport > carrier-mediated transport > TOC superfamily > transport protein (TSUP) (4); Solute transport > carrier-mediated transport > TOC superfamily > transport protein (NiCoT) (1)
